16bestgem Ascophyllum nodosum MALE: phosphatidylcholine biosynthesis IV
Organism: Ascophyllum nodosum
3 reactions and 4 genes.

reaction | equation | compartment | EC | gene rule | PMID
2.1.1.103-RXN: S-Adenosyl-L-methionine:ethanolamine-phosphate N-methyltransferase | S-adenosyl-L-methionine + O-phosphoethanolamine -> H+ + S-adenosyl-L-homocysteine + N-methylethanolamine phosphate | cytosol | - | (A_nodosum_M_contig1645_5_2 and A_nodosum_M_contig1645_8_1) or (A_nodosum_M_contig516_38_2 and A_nodosum_M_contig487_15_2) | -
RXN-5642: S-Adenosyl-L-methionine:methylethanolamine phosphate | S-adenosyl-L-methionine + N-methylethanolamine phosphate -> H+ + N-dimethylethanolamine phosphate + S-adenosyl-L-homocysteine | cytosol | - | (A_nodosum_M_contig1645_5_2 and A_nodosum_M_contig1645_8_1) or (A_nodosum_M_contig516_38_2 and A_nodosum_M_contig487_15_2) | -
RXN4FS-2: phosphatidyl-N-dimethylethanolamine N-methyltransferase | S-adenosyl-L-methionine + a phosphatidyl-N-dimethylethanolamine -> a phosphatidylcholine + S-adenosyl-L-homocysteine + H+ | cytosol | - | A_nodosum_M_contig516_38_2 and A_nodosum_M_contig487_15_2 | -

Genes: A_nodosum_M_contig1645_5_2, A_nodosum_M_contig1645_8_1, A_nodosum_M_contig516_38_2, A_nodosum_M_contig487_15_2